O-Antigen nucleotide sugar biosynthesis - Theobroma cacao (cacao)
KEGG pathway tcc00541
Organism: Theobroma cacao (cacao) (Eukaryotes > Plants > Eudicots > Mallow family)
Genes are placed on KEGG's reference pathway by orthology. The organism may not use every step.
Class: Metabolism > Glycan biosynthesis and metabolism

UDP-L-Rha biosynthesis, UDP-Glc => UDP-L-Rha (module M01021, complete in this genome)
Step 1: UDP-glucose => UDP-4-dehydro-6-deoxy-D-glucose. UDP-glucose <=> UDP-4-dehydro-6-deoxy-D-glucose + H2O (R00293, EC 4.2.1.76). Catalysed by UDP-glucose 4,6-dehydratase: 18587640, RHM3 (18594406), 18612146.
Step 2: UDP-4-dehydro-6-deoxy-D-glucose <=> UDP-4-keto-rhamnose (R08704, EC 1.1.1.-, 5.1.3.-). Catalysed by 3,5-epimerase/4-reductase: NRS/ER (18606429).
Step 3: UDP-4-keto-rhamnose => UDP-L-rhamnose. UDP-4-keto-rhamnose + NADPH + H+ <=> UDP-L-rhamnose + NADP+ (R08705, EC 1.1.1.-). Catalysed by 3,5-epimerase/4-reductase: NRS/ER.

GDP-L-Fuc biosynthesis, GDP-Man => GDP-L-Fuc (module M01016, complete in this genome)
Step 1: GDP-mannose => GDP-4-dehydro-6-deoxy-D-mannose. GDP-mannose <=> GDP-4-dehydro-6-deoxy-D-mannose + H2O (R00888, EC 4.2.1.47). Catalysed by GDPmannose 4,6-dehydratase: 18610793.
Step 2: GDP-4-dehydro-6-deoxy-D-mannose => GDP-L-fucose. GDP-L-fucose + NADP+ <=> GDP-4-dehydro-6-deoxy-D-mannose + NADPH + H+ (R05692, EC 1.1.1.271). Catalysed by GDP-L-fucose synthase: 18589042.

CMP-KDO biosynthesis, ribulose-5P => CMP-KDO (module M00063, partly present)
Step 1: D-Ribulose 5-phosphate <=> D-Arabinose 5-phosphate. D-Arabinose 5-phosphate <=> D-Ribulose 5-phosphate (R01530, EC 5.3.1.13). Catalysed by arabinose-5-phosphate isomerase: SETH3 (18613126).
Step 2: D-Arabinose 5-phosphate => 3-Deoxy-D-manno-octulosonate 8-phosphate. 3-Deoxy-D-manno-octulosonate 8-phosphate + Orthophosphate <=> Phosphoenolpyruvate + D-Arabinose 5-phosphate + H2O (R03254, EC 2.5.1.55). Catalysed by 2-dehydro-3-deoxyphosphooctonate aldolase (KDO 8-P synthase): 18595095.
Step 3: 3-Deoxy-D-manno-octulosonate 8-phosphate => 3-Deoxy-D-manno-octulosonate. Reaction R03350. No gene is listed for this step.
Step 4: 3-Deoxy-D-manno-octulosonate => CMP-3-deoxy-D-manno-octulosonate. CTP + 3-Deoxy-D-manno-octulosonate <=> Diphosphate + CMP-3-deoxy-D-manno-octulosonate (R03351, EC 2.7.7.38). Catalysed by 3-deoxy-manno-octulosonate cytidylyltransferase (CMP-KDO synthetase): CKS (18593937).

Further reactions
* UDP-glucose => UDP-glucuronate. UDP-glucose + H2O + 2 NAD+ <=> UDP-glucuronate + 2 NADH + 2 H+ (R00286, EC 1.1.1.22). Catalysed by UDPglucose 6-dehydrogenase: 18601622, 18604792, UGD1 (18610282).
* D-Mannose 1-phosphate <=> GDP-mannose. GTP + D-Mannose 1-phosphate <=> Diphosphate + GDP-mannose (R00885, EC 2.7.7.13). Catalysed by mannose-1-phosphate guanylyltransferase: 18586025, 18597695, 18601343, 18603824.
* Ferricytochrome b5 => Ferrocytochrome b5. NADH + 2 Ferricytochrome b5 <=> NAD+ + 2 Ferrocytochrome b5 + H+ (R00100, EC 1.6.2.2). Catalysed by cytochrome-b5 reductase: 18588726, 18590127, CBR (18599771).
* D-Glucose 1-phosphate <=> UDP-glucose. UTP + D-Glucose 1-phosphate <=> Diphosphate + UDP-glucose (R00289, EC 2.7.7.64, 2.7.7.9). Catalysed by UTP--glucose-1-phosphate uridylyltransferase: 18599737, 18600669; UDP-sugar pyrophosphorylase: USP (18592423); UTP---glucose-1-phosphate uridylyltransferase: UGP3 (18585817).
* N-Acetyl-alpha-D-glucosamine 1-phosphate => UDP-N-acetyl-alpha-D-glucosamine. UTP + N-Acetyl-alpha-D-glucosamine 1-phosphate <=> Diphosphate + UDP-N-acetyl-alpha-D-glucosamine (R00416, EC 2.7.7.23). Catalysed by UDP-N-acetylglucosamine/UDP-N-acetylgalactosamine diphosphorylase: GLCNAC1PUT2 (18607026).

Modules complete in this genome
* GDP-L-Fuc biosynthesis, GDP-Man => GDP-L-Fuc (M01016)
* UDP-L-Rha biosynthesis, UDP-Glc => UDP-L-Rha (M01021)
